Organism: Aegilops tauschii
Source: MapMan bin assignment (PLAZA 5.0)

Genes assigned to this bin (1):
- AET7Gv20922600

MapMan bin: RNA biosynthesis > RNA polymerase III-dependent transcription > TFIIIe transcription factor complex > component RPC34
Identifier: 15.4.5.2
Parent bin: RNA biosynthesis > RNA polymerase III-dependent transcription > TFIIIe transcription factor complex
